Organism: Dielma fastidiosa. Proteins placed by automatic annotation (unreviewed entries).

Other members. Genes: DES51_106218 (A0A318KMZ7)

Pathway: L-methionine biosynthesis via salvage pathway (amino-acid biosynthesis) in Dielma fastidiosa.
